One subsystem of phaeogem Chordaria linearis, a genome-scale metabolic model of Chordaria linearis: 3 reactions and 28 genes.

1. ADP reductase
   ADP + a reduced thioredoxin → dADP + an oxidized thioredoxin + H2O  (cytosol)
   Genes: (C_linearis_contig39_9583_1) or (C_linearis_contig9_16748_1) or (C_linearis_contig101_762_1 and C_linearis_contig101_763_1) or (C_linearis_contig57_12672_1) or (C_linearis_contig86_16233_1) or (C_linearis_contig13_2449_1 and C_linearis_contig9_16748_1) or (C_linearis_contig86_16233_1 and C_linearis_contig57_12672_1) or (C_linearis_contig48_11253_1) or (C_linearis_contig6_13161_1) or (C_linearis_contig101_763_1) or (C_linearis_contig26_6671_1) or (C_linearis_contig13_2449_1)

2. nucleoside diphosphate kinase
   ATP + dADP → ADP + dATP  (cytosol)
   Genes: (C_linearis_contig24_6139_1) or (C_linearis_contig11_1340_1) or (C_linearis_contig37_9355_1) or (C_linearis_contig16_3693_1) or (C_linearis_contig10_466_1) or (C_linearis_contig48_11241_1) or (C_linearis_contig69_14227_1) or (C_linearis_contig57_12672_1) or (C_linearis_contig10_623_1) or (C_linearis_contig86_16233_1) or (C_linearis_contig7_14344_1) or (C_linearis_contig6_13161_1) or (C_linearis_contig4_9928_1) or (C_linearis_contig4_9945_1) or (C_linearis_contig69_14296_1) or (C_linearis_contig11_1338_1 and C_linearis_contig11_1340_1) or (C_linearis_contig4_9945_1 and C_linearis_contig48_11241_1) or (C_linearis_contig7_14565_1) or (C_linearis_contig8_15579_1) or (C_linearis_contig37_9353_1) or (C_linearis_contig9_16592_1) or (C_linearis_contig11_1338_1) or (C_linearis_contig35_8992_1) or (C_linearis_contig86_16233_1 and C_linearis_contig57_12672_1)

3. RXN0-747
   ADP + a reduced NrdH glutaredoxin-like protein → dADP + an oxidized NrdH glutaredoxin-like protein + H2O  (cytosol)
   Genes: (C_linearis_contig13_2449_1 and C_linearis_contig9_16748_1) or (C_linearis_contig86_16233_1 and C_linearis_contig57_12672_1) or (C_linearis_contig13_2449_1) or (C_linearis_contig57_12672_1) or (C_linearis_contig9_16748_1) or (C_linearis_contig101_762_1 and C_linearis_contig101_763_1) or (C_linearis_contig48_11253_1) or (C_linearis_contig26_6671_1) or (C_linearis_contig6_13161_1) or (C_linearis_contig39_9583_1)

Genes: C_linearis_contig39_9583_1, C_linearis_contig9_16748_1, C_linearis_contig101_762_1, C_linearis_contig101_763_1, C_linearis_contig57_12672_1, C_linearis_contig86_16233_1, C_linearis_contig13_2449_1, C_linearis_contig48_11253_1, C_linearis_contig6_13161_1, C_linearis_contig26_6671_1, C_linearis_contig24_6139_1, C_linearis_contig11_1340_1, C_linearis_contig37_9355_1, C_linearis_contig16_3693_1, C_linearis_contig10_466_1, C_linearis_contig48_11241_1, C_linearis_contig69_14227_1, C_linearis_contig10_623_1, C_linearis_contig7_14344_1, C_linearis_contig4_9928_1, C_linearis_contig4_9945_1, C_linearis_contig69_14296_1, C_linearis_contig11_1338_1, C_linearis_contig7_14565_1, C_linearis_contig8_15579_1, C_linearis_contig37_9353_1, C_linearis_contig9_16592_1, C_linearis_contig35_8992_1

Subsystem: adenosine deoxyribonucleotides de novo biosynthesis II